One subsystem of AGORA2 Paenibacillus sp JDR 2, a genome-scale metabolic model of Paenibacillus sp JDR 2, version 2.01: 21 reactions and 17 genes.
Reactions are grouped by the subsystem they have in other AGORA2 strains.

1. aconitase (half-reaction A, Citrate hydro-lyase), EC 4.2.1.3
   Citrate ⇌ cis-Aconitate + H2O  (cytoplasm)
   Genes: (PJDR2_RS04185 or PJDR2_RS10400) and unknown gene

2. aconitase (half-reaction B, Isocitrate hydro-lyase), EC 4.2.1.3
   cis-Aconitate + H2O ⇌ Isocitrate  (cytoplasm)
   Genes: unknown gene and (PJDR2_RS10400 or PJDR2_RS04185)

3. isocitrate dehydrogenase NAD, EC 1.1.1.41
   Isocitrate + NAD+ ⇌ 2-Oxoglutarate + CO2 + NADH  (cytoplasm)

4. isocitrate dehydrogenase (NADP), EC 1.1.1.42
   Isocitrate + NADP+ ⇌ 2-Oxoglutarate + CO2 + NADPH  (cytoplasm)

5. 2-oxoglutarate synthase (rev), EC 1.2.7.3
   CO2 + Reduced ferredoxin + Succinyl-CoA ⇌ 2-Oxoglutarate + CoA + Oxidized ferredoxin + H+  (cytoplasm)
   Genes: PJDR2_RS17015 or PJDR2_RS17010

6. 2-oxoglutarate dehydrogenase, EC 1.2.4.2
   2-Oxoglutarate + H+ + Thiamine diphosphate → 3-Carboxy-1-hydroxypropyl-ThPP + CO2  (cytoplasm)
   Genes: PJDR2_RS23780

7. 3-Carboxy-1-hydroxypropyl-ThPP:lipoamide, EC 1.2.4.2
   3-Carboxy-1-hydroxypropyl-ThPP + lipoamide ⇌ S-Succinyldihydrolipoamide + Thiamine diphosphate  (cytoplasm)
   Genes: PJDR2_RS23780

8. Oxaloacetate synthase, reversible, EC 2.3.3.1, 2.3.3.3, 4.1.3.7
   Citrate + CoA + H+ ⇌ Acetyl-CoA + H2O + Oxaloacetate  (cytoplasm)
   Genes: PJDR2_RS22525

9. Malate Dehydrogenase, EC 1.1.1.299, 1.1.1.37
   L-malate + NAD+ ⇌ H+ + NADH + Oxaloacetate  (cytoplasm)
   Genes: PJDR2_RS22515

10. succinate dehyrdogenase, EC 1.3.99.1
   FADH2 + Ubiquinone-8 ⇌ FAD + Ubiquinol-8  (cytoplasm)
   Genes: (PJDR2_RS24180 and (PJDR2_RS27450 or PJDR2_RS27430 or PJDR2_RS24185)) or PJDR2_RS24190

11. fumarate reductase, EC 1.3.99.1
   Fumarate + Menaquinol 8 → Menaquinone 8 + Succinate  (cytoplasm)
   Genes: PJDR2_RS27430 or PJDR2_RS27450 or PJDR2_RS24185 or (unknown gene and PJDR2_RS24190 and unknown genes or ((PJDR2_RS27450 or PJDR2_RS27430 or PJDR2_RS24185) and PJDR2_RS24180)

12. Malate dehydrogenase (menaquinone 8 as acceptor), EC 1.1.5.4
   L-malate + Menaquinone 8 → Menaquinol 8 + Oxaloacetate  (cytoplasm)
   Genes: PJDR2_RS30990

13. succinate dehydrogenase, EC 1.3.5.2
   FAD + Succinate ⇌ FADH2 + Fumarate  (cytoplasm)
   Genes: PJDR2_RS24190 and PJDR2_RS24180 and (PJDR2_RS27430 or PJDR2_RS27450 or PJDR2_RS24185)

14. fumarate reductase, EC 1.3.99.1
   2-Demethylmenaquinol 8 + Fumarate → 2-Demethylmenaquinone 8 + Succinate  (cytoplasm)
   Genes: PJDR2_RS24185 or PJDR2_RS27450 or PJDR2_RS27430 or (PJDR2_RS24190 and unknown genes or (PJDR2_RS24180 and (PJDR2_RS27430 or PJDR2_RS27450 or PJDR2_RS24185))

15. succinate dehydrogenase (irreversible), EC 1.3.5.2
   Ubiquinone-8 + Succinate → Fumarate + Ubiquinol-8  (cytoplasm)
   Genes: PJDR2_RS27450 or PJDR2_RS27430 or PJDR2_RS24185 or (PJDR2_RS24190 and unknown genes or (PJDR2_RS24180 and (PJDR2_RS27450 or PJDR2_RS27430 or PJDR2_RS24185))

16. fumarate reductase, EC 1.3.99.1
   Fumarate + Ubiquinol-8 → Ubiquinone-8 + Succinate  (cytoplasm)

17. succinyl-CoA synthetase (ADP-forming), EC 6.2.1.5
   ATP + CoA + Succinate ⇌ ADP + phosphate + Succinyl-CoA  (cytoplasm)
   Genes: PJDR2_RS17475 and PJDR2_RS17480

18. succinyl-CoA:enzyme N6-(dihydrolipoyl)lysine S-succinyltransferase, irreversible
   dihydrolipoamide + Succinyl-CoA → S-Succinyldihydrolipoamide + CoA  (cytoplasm)
   Genes: PJDR2_RS23785

19. Fumarase, EC 4.2.1.2
   Fumarate + H2O ⇌ L-malate  (cytoplasm)
   Genes: PJDR2_RS03960

20. (S)-Malate:FAD oxidoreductase, irreversible
   FAD + L-malate → FADH2 + Oxaloacetate  (cytoplasm)
   Genes: PJDR2_RS30990

21. Malate dehydrogenase (ubiquinone 8 as acceptor), EC 1.1.5.4
   L-malate + Ubiquinone-8 → Oxaloacetate + Ubiquinol-8  (cytoplasm)
   Genes: PJDR2_RS30990

Subsystem: Citric acid cycle